IMP biosynthesis via salvage pathway in Metamycoplasma orale

Class: Purine metabolism. Proteins placed by automatic annotation (unreviewed entries).

Sub-pathway: IMP from hypoxanthine
Step 1 of 1: hypoxanthine phosphoribosyltransferase (EC 2.4.2.8). Genes: hpt (NCTC10112_00057, A0A448ZV93)
  IMP + diphosphate = hypoxanthine + 5-phospho-alpha-D-ribose 1-diphosphate [RHEA:17973]
  GMP + diphosphate = guanine + 5-phospho-alpha-D-ribose 1-diphosphate [RHEA:25424]
